Organism: Physcomitrium patens
Source: MapMan bin assignment (PLAZA 5.0)

Genes assigned to this bin (2):
- LOC112276789 (SUMO-conjugating enzyme SCE1)
- LOC112285347 (SUMO-conjugating enzyme SCE1)

MapMan bin: Protein homeostasis > ubiquitin-proteasome system > ubiquitin-fold protein conjugation > SUMO conjugation (sumoylation) > SUMO conjugation E2 enzyme (SCE1)
Identifier: 19.2.2.2.3
Parent bin: Protein homeostasis > ubiquitin-proteasome system > ubiquitin-fold protein conjugation > SUMO conjugation (sumoylation)
